GMP biosynthesis in Caldanaerobius fijiensis DSM 17918

Class: Purine metabolism. Proteins placed by automatic annotation (unreviewed entries).

Sub-pathway: GMP from XMP (L-Gln route)
Step 1 of 1: GMP synthase (glutamine-hydrolyzing) (EC 6.3.5.2). Genes: guaA (SAMN02746089_01560, A0A1M5A6A2)
  XMP + L-glutamine + ATP + H2O = GMP + L-glutamate + AMP + diphosphate + 2 H(+) [RHEA:11680]
